Terpenoid biosynthesis in Phialocephala subalpina

Class: Secondary metabolite biosynthesis. Proteins placed by automatic annotation (unreviewed entries).

Member: 4-hydroxybenzoate polyprenyltransferase (EC 2.5.1.39). Genes: PAC_03025 (A0A1L7WK47)
  an all-trans-polyprenyl diphosphate + 4-hydroxybenzoate = a 4-hydroxy-3-(all-trans-polyprenyl)benzoate + diphosphate [RHEA:44504]
